MapMan bin: Nucleotide metabolism > pyrimidines > de novo biosynthesis
Species: Anthoceros agrestis
Database: MapMan bin assignment (PLAZA 5.0)
Identifier: 6.2.1
Parent bin: Nucleotide metabolism > pyrimidines
Child terms with annotated genes: Nucleotide metabolism > pyrimidines > de novo biosynthesis > carbamoyl phosphate synthetase heterodimer (2); Nucleotide metabolism > pyrimidines > de novo biosynthesis > aspartate transcarbamoylase (1); Nucleotide metabolism > pyrimidines > de novo biosynthesis > dihydroorotase (1); Nucleotide metabolism > pyrimidines > de novo biosynthesis > dihydroorotate dehydrogenase (1); Nucleotide metabolism > pyrimidines > de novo biosynthesis > UMP synthase (1); Nucleotide metabolism > pyrimidines > de novo biosynthesis > CTP synthetase (2)

Nucleotide metabolism > pyrimidines > de novo biosynthesis > carbamoyl phosphate synthetase heterodimer (2):
AagrBONN_evm.TU.Sc2ySwM_117.1845 AagrBONN_evm.TU.Sc2ySwM_228.578

Nucleotide metabolism > pyrimidines > de novo biosynthesis > aspartate transcarbamoylase (1):
AagrBONN_evm.TU.Sc2ySwM_368.189

Nucleotide metabolism > pyrimidines > de novo biosynthesis > dihydroorotase (1):
AagrBONN_evm.TU.Sc2ySwM_117.50

Nucleotide metabolism > pyrimidines > de novo biosynthesis > dihydroorotate dehydrogenase (1):
- AagrBONN_evm.TU.Sc2ySwM_340.305

Nucleotide metabolism > pyrimidines > de novo biosynthesis > UMP synthase (1):
- AagrBONN_evm.TU.Sc2ySwM_117.3888

Nucleotide metabolism > pyrimidines > de novo biosynthesis > CTP synthetase (2):
AagrBONN_evm.TU.Sc2ySwM_368.734, AagrBONN_evm.TU.Sc2ySwM_369.138
